Glycerol degradation via glycerol kinase pathway in Pomacea canaliculata

Class: Polyol metabolism. Proteins placed by automatic annotation (unreviewed entries).

Sub-pathway: sn-glycerol 3-phosphate from glycerol
Step 1 of 1: glycerol kinase (EC 2.7.1.30). Genes: C0Q70_12726 (A0A2T7P2C6)
  glycerol + ATP = sn-glycerol 3-phosphate + ADP + H(+) [RHEA:21644]
